A KEGG organism pathway
Organism: Polaribacter reichenbachii (Prokaryotes > Bacteria > Bacteroidota > Polaribacter)
Genes are placed on KEGG's reference pathway by orthology. The organism may not use every step.
Only part of this genome's gene assignments is listed here.

## Reactions
trans-Cinnamate => cis-3-(3-Carboxyethenyl)-3,5-cyclohexadiene-1,2-diol. trans-Cinnamate + Oxygen + NADH + H+ <=> cis-3-(3-Carboxyethenyl)-3,5-cyclohexadiene-1,2-diol + NAD+ (R06783, EC 1.14.12.19). Catalysed by 3-phenylpropionate/trans-cinnamate dioxygenase ferredoxin reductase component: BW723_04390.
(3S)-3-Hydroxyadipyl-CoA => 3-Oxoadipyl-CoA. (3S)-3-Hydroxyadipyl-CoA + NAD+ <=> 3-Oxoadipyl-CoA + NADH + H+ (R06941, EC 1.1.1.157). Catalysed by 3-hydroxybutyryl-CoA dehydrogenase: BW723_13480.
Phenylpropanoate => cis-3-(Carboxy-ethyl)-3,5-cyclo-hexadiene-1,2-diol. Phenylpropanoate + Oxygen + NADH + H+ <=> cis-3-(Carboxy-ethyl)-3,5-cyclo-hexadiene-1,2-diol + NAD+ (R06782, EC 1.14.12.19). Catalysed by 3-phenylpropionate/trans-cinnamate dioxygenase ferredoxin reductase component: BW723_04390.
Phenylpyruvate <=> L-Phenylalanine. L-Phenylalanine + 2-Oxoglutarate <=> Phenylpyruvate + L-Glutamate (R00694, EC 2.6.1.1, 2.6.1.9). Catalysed by aspartate aminotransferase: BW723_00985, BW723_11320; histidinol-phosphate aminotransferase: BW723_07335, BW723_12150.
Phenylpyruvate => 2-Hydroxyphenylacetate. Phenylpyruvate + Oxygen <=> 2-Hydroxyphenylacetate + CO2 (R01372, EC 1.13.11.27). Catalysed by 4-hydroxyphenylpyruvate dioxygenase: BW723_06445.
2-Phenylacetamide => Phenylacetic acid. 2-Phenylacetamide + H2O <=> Phenylacetic acid + Ammonia (R02540, EC 3.5.1.4). Catalysed by amidase: BW723_11095.
L-Phenylalanine => 2-Phenylacetamide. L-Phenylalanine + Oxygen <=> 2-Phenylacetamide + CO2 (R00698, EC 1.11.1.21). Catalysed by catalase-peroxidase: BW723_00185.
L-Phenylalanine => L-Tyrosine. Tetrahydrobiopterin + L-Phenylalanine + Oxygen <=> Dihydrobiopterin + L-Tyrosine + H2O (R01795, EC 1.14.16.1). Catalysed by phenylalanine-4-hydroxylase: BW723_07750.

This pathway is Phenylalanine metabolism - Polaribacter reichenbachii.
KEGG pathway prn00360
Class: Metabolism > Amino acid metabolism
